MapMan bin: Protein biosynthesis > mRNA quality control > NMD Nonsense-Mediated Decay > SMG1C protein kinase complex
Species: Davidia involucrata
Database: MapMan bin assignment (PLAZA 5.0)
Identifier: 17.3.2.2
Parent bin: Protein biosynthesis > mRNA quality control > NMD Nonsense-Mediated Decay
Child terms with annotated genes: Protein biosynthesis > mRNA quality control > NMD Nonsense-Mediated Decay > SMG1C protein kinase complex > kinase component SMG1 (1); Protein biosynthesis > mRNA quality control > NMD Nonsense-Mediated Decay > SMG1C protein kinase complex > component SMG8 (1); Protein biosynthesis > mRNA quality control > NMD Nonsense-Mediated Decay > SMG1C protein kinase complex > component SMG9 (1)

Protein biosynthesis > mRNA quality control > NMD Nonsense-Mediated Decay > SMG1C protein kinase complex > kinase component SMG1 (1):
- Dinv42107

Protein biosynthesis > mRNA quality control > NMD Nonsense-Mediated Decay > SMG1C protein kinase complex > component SMG8 (1):
- Dinv16225

Protein biosynthesis > mRNA quality control > NMD Nonsense-Mediated Decay > SMG1C protein kinase complex > component SMG9 (1):
Dinv17259
